Organism: Spirodela polyrhiza
Source: MapMan bin assignment (MapMan store resource 545)

Component PYL/RCAR (5):
spipo18g0011300, spipo22g0028700, spipo23g0041000, spipo5g0060900, spipo8g0045900

Regulatory phosphatase component (3):
spipo0g0043700 spipo21g0022300 spipo14g0009900

MapMan bin: Phytohormone action > abscisic acid > perception and signalling > receptor activities > cytoplasm-localized receptor complex
Identifier: 11.1.2.1.1
Parent bin: Phytohormone action > abscisic acid > perception and signalling > receptor activities
Child terms with annotated genes: Phytohormone action > abscisic acid > perception and signalling > receptor activities > cytoplasm-localized receptor complex > receptor component PYL/RCAR (5); Phytohormone action > abscisic acid > perception and signalling > receptor activities > cytoplasm-localized receptor complex > regulatory phosphatase component (3)
